Pathway: Valine, leucine and isoleucine degradation - Alkalihalobacillus sp. LMS39
KEGG pathway alkl00280
Organism: Alkalihalobacillus sp. LMS39 (Prokaryotes > Bacteria > Bacilli > Alkalihalobacillus)
Genes are placed on KEGG's reference pathway by orthology. The organism may not use every step.
Class: Metabolism > Amino acid metabolism

Leucine degradation, leucine => acetoacetate + acetyl-CoA (module M00036, partly present)
(1) L-Leucine <=> 4-Methyl-2-oxopentanoate. L-Leucine + 2-Oxoglutarate <=> 4-Methyl-2-oxopentanoate + L-Glutamate (R01090, EC 2.6.1.42). Catalysed by branched-chain amino acid aminotransferase: MM271_11375.
(2) 4-Methyl-2-oxopentanoate + Enzyme N6-(lipoyl)lysine => [Dihydrolipoyllysine-residue (2-methylpropanoyl)transferase] S-(3-methylbutanoyl)dihydrolipoyllysine. 4-Methyl-2-oxopentanoate + Thiamin diphosphate <=> 3-Methyl-1-hydroxybutyl-ThPP + CO2 (R07601, EC 1.2.4.4). Catalysed by 2-oxoisovalerate dehydrogenase E1 component subunit alpha: MM271_10280; 2-oxoisovalerate dehydrogenase E1 component subunit beta: MM271_04420, MM271_10285. Then: 3-Methyl-1-hydroxybutyl-ThPP + Enzyme N6-(lipoyl)lysine <=> [Dihydrolipoyllysine-residue (2-methylpropanoyl)transferase] S-(3-methylbutanoyl)dihydrolipoyllysine + Thiamin diphosphate (R07602, EC 1.2.4.4). Catalysed by 2-oxoisovalerate dehydrogenase E1 component subunit alpha: MM271_10280; 2-oxoisovalerate dehydrogenase E1 component subunit beta: MM271_04420, MM271_10285.
(3) [Dihydrolipoyllysine-residue (2-methylpropanoyl)transferase] S-(3-methylbutanoyl)dihydrolipoyllysine => 3-Methylbutanoyl-CoA + Enzyme N6-(dihydrolipoyl)lysine. 3-Methylbutanoyl-CoA + Enzyme N6-(dihydrolipoyl)lysine <=> CoA + [Dihydrolipoyllysine-residue (2-methylpropanoyl)transferase] S-(3-methylbutanoyl)dihydrolipoyllysine (R04097, EC 2.3.1.168). Catalysed by 2-oxoisovalerate dehydrogenase E2 component (dihydrolipoyl transacylase): MM271_10290.
(4) Enzyme N6-(dihydrolipoyl)lysine => Enzyme N6-(lipoyl)lysine. Enzyme N6-(dihydrolipoyl)lysine + NAD+ <=> Enzyme N6-(lipoyl)lysine + NADH + H+ (R07618, EC 1.8.1.4). Catalysed by dihydrolipoyl dehydrogenase: lpdA (MM271_04430), lpdA (MM271_10275), lpdA (MM271_17505).
(5) From the product of step 3: 3-Methylbutanoyl-CoA => 3-Methylcrotonyl-CoA. 3-Methylbutanoyl-CoA + FAD <=> 3-Methylcrotonyl-CoA + FADH2 (R04095, EC 1.3.8.7). Catalysed by acyl-CoA dehydrogenase: MM271_08600.
(6) 3-Methylcrotonyl-CoA => 3-Methylglutaconyl-CoA. Reaction R04138. No gene is listed for this step.
(7) 3-Methylglutaconyl-CoA <=> (S)-3-Hydroxy-3-methylglutaryl-CoA. Reaction R02085. No gene is listed for this step.
(8) (S)-3-Hydroxy-3-methylglutaryl-CoA => Acetoacetate. (S)-3-Hydroxy-3-methylglutaryl-CoA <=> Acetyl-CoA + Acetoacetate (R01360, EC 4.1.3.4). Catalysed by hydroxymethylglutaryl-CoA lyase: MM271_17950.

Propanoyl-CoA metabolism, propanoyl-CoA => succinyl-CoA (module M00741, partly present)
(1) Propanoyl-CoA => (S)-Methylmalonyl-CoA. ATP + Propanoyl-CoA + HCO3- <=> ADP + Orthophosphate + (S)-Methylmalonyl-CoA (R01859, EC 6.4.1.3). Catalysed by propionyl-CoA carboxylase beta subunit: MM271_18900.
(2) (S)-Methylmalonyl-CoA <=> (R)-Methylmalonyl-CoA. (R)-Methylmalonyl-CoA <=> (S)-Methylmalonyl-CoA (R02765, EC 5.1.99.1). Catalysed by methylmalonyl-CoA/ethylmalonyl-CoA epimerase: mce (MM271_10340).
(3) (R)-Methylmalonyl-CoA <=> Succinyl-CoA (R00833, EC 5.4.99.2). Catalysed by methylmalonyl-CoA mutase: scpA (MM271_18890), MM271_18895.

Further reactions
* L-Leucine <=> 4-Methyl-2-oxopentanoate. L-Leucine + H2O + NAD+ <=> 4-Methyl-2-oxopentanoate + Ammonia + NADH + H+ (R01088, EC 1.4.1.9). Catalysed by leucine dehydrogenase: bcd (MM271_10265).
* 3-Methyl-2-oxobutanoic acid + Thiamin diphosphate => 2-Methyl-1-hydroxypropyl-ThPP. 3-Methyl-2-oxobutanoic acid + Thiamin diphosphate <=> 2-Methyl-1-hydroxypropyl-ThPP + CO2 (R07599, EC 1.2.4.4). Catalysed by 2-oxoisovalerate dehydrogenase E1 component subunit alpha: MM271_10280; 2-oxoisovalerate dehydrogenase E1 component subunit beta: MM271_04420, MM271_10285.
* 2-Methyl-1-hydroxypropyl-ThPP + Enzyme N6-(lipoyl)lysine <=> [Dihydrolipoyllysine-residue (2-methylpropanoyl)transferase] S-(2-methylpropanoyl)dihydrolipoyllysine + Thiamin diphosphate (R07600, EC 1.2.4.4). Catalysed by 2-oxoisovalerate dehydrogenase E1 component subunit alpha: MM271_10280; 2-oxoisovalerate dehydrogenase E1 component subunit beta: MM271_04420, MM271_10285.
* (S)-3-Methyl-2-oxopentanoic acid + Thiamin diphosphate => 2-Methyl-1-hydroxybutyl-ThPP. (S)-3-Methyl-2-oxopentanoic acid + Thiamin diphosphate <=> 2-Methyl-1-hydroxybutyl-ThPP + CO2 (R07603, EC 1.2.4.4). Catalysed by 2-oxoisovalerate dehydrogenase E1 component subunit alpha: MM271_10280; 2-oxoisovalerate dehydrogenase E1 component subunit beta: MM271_04420, MM271_10285.
* Enzyme N6-(lipoyl)lysine + 2-Methyl-1-hydroxybutyl-ThPP => [Dihydrolipoyllysine-residue (2-methylpropanoyl)transferase] S-(2-methylbutanoyl)dihydrolipoyllysine + Thiamin diphosphate. 2-Methyl-1-hydroxybutyl-ThPP + Enzyme N6-(lipoyl)lysine <=> [Dihydrolipoyllysine-residue (2-methylpropanoyl)transferase] S-(2-methylbutanoyl)dihydrolipoyllysine + Thiamin diphosphate (R07604, EC 1.2.4.4). Catalysed by 2-oxoisovalerate dehydrogenase E1 component subunit alpha: MM271_10280; 2-oxoisovalerate dehydrogenase E1 component subunit beta: MM271_04420, MM271_10285.
* [Dihydrolipoyllysine-residue (2-methylpropanoyl)transferase] S-(2-methylbutanoyl)dihydrolipoyllysine => (S)-2-Methylbutanoyl-CoA + Enzyme N6-(dihydrolipoyl)lysine. (S)-2-Methylbutanoyl-CoA + Enzyme N6-(dihydrolipoyl)lysine <=> CoA + [Dihydrolipoyllysine-residue (2-methylpropanoyl)transferase] S-(2-methylbutanoyl)dihydrolipoyllysine (R03174, EC 2.3.1.168). Catalysed by 2-oxoisovalerate dehydrogenase E2 component (dihydrolipoyl transacylase): MM271_10290.
* (S)-2-Methylbutanoyl-CoA => 2-Methylbut-2-enoyl-CoA. (S)-2-Methylbutanoyl-CoA + Acceptor <=> 2-Methylbut-2-enoyl-CoA + Reduced acceptor (R03172, EC 1.3.8.1, 1.3.8.7). Catalysed by butyryl-CoA dehydrogenase: MM271_22865; acyl-CoA dehydrogenase: MM271_08600.
* 2-Methylbut-2-enoyl-CoA => (2S,3S)-3-Hydroxy-2-methylbutanoyl-CoA. (2S,3S)-3-Hydroxy-2-methylbutanoyl-CoA <=> 2-Methylbut-2-enoyl-CoA + H2O (R04204, EC 4.2.1.17). Catalysed by enoyl-CoA hydratase: MM271_14565.
* 2-Methylacetoacetyl-CoA => Propanoyl-CoA + Acetyl-CoA. Propanoyl-CoA + Acetyl-CoA <=> CoA + 2-Methylacetoacetyl-CoA (R00927, EC 2.3.1.16). Catalysed by acetyl-CoA acyltransferase: MM271_21350.
* Acetyl-CoA <=> Acetoacetyl-CoA. 2 Acetyl-CoA <=> CoA + Acetoacetyl-CoA (R00238, EC 2.3.1.16, 2.3.1.9). Catalysed by acetyl-CoA C-acetyltransferase: MM271_08615, MM271_17980, MM271_22880; acetyl-CoA acyltransferase: MM271_21350.
* [Dihydrolipoyllysine-residue (2-methylpropanoyl)transferase] S-(2-methylpropanoyl)dihydrolipoyllysine => 2-Methylpropanoyl-CoA + Enzyme N6-(dihydrolipoyl)lysine. 2-Methylpropanoyl-CoA + Enzyme N6-(dihydrolipoyl)lysine <=> CoA + [Dihydrolipoyllysine-residue (2-methylpropanoyl)transferase] S-(2-methylpropanoyl)dihydrolipoyllysine (R02662, EC 2.3.1.168). Catalysed by 2-oxoisovalerate dehydrogenase E2 component (dihydrolipoyl transacylase): MM271_10290.
* 2-Methylpropanoyl-CoA => 2-Methylprop-2-enoyl-CoA. 2-Methylpropanoyl-CoA + Acceptor <=> 2-Methylprop-2-enoyl-CoA + Reduced acceptor (R02661, EC 1.3.8.1, 1.3.8.7). Catalysed by butyryl-CoA dehydrogenase: MM271_22865; acyl-CoA dehydrogenase: MM271_08600.
* 2-Methylprop-2-enoyl-CoA => (S)-3-Hydroxyisobutyryl-CoA. 2-Methylprop-2-enoyl-CoA + H2O <=> (S)-3-Hydroxyisobutyryl-CoA (R04224, EC 4.2.1.17). Catalysed by enoyl-CoA hydratase: MM271_14565.
* (S)-Methylmalonate semialdehyde => Methylmalonate. (S)-Methylmalonate semialdehyde + NAD+ + H2O <=> Methylmalonate + NADH + H+ (R03869, EC 1.2.1.3). Catalysed by aldehyde dehydrogenase (NAD+): MM271_14745.
* 3-Methylcrotonyl-CoA <=> 3-Hydroxyisovaleryl-CoA. 3-Hydroxyisovaleryl-CoA <=> 3-Methylcrotonyl-CoA + H2O (R04137, EC 4.2.1.17). Catalysed by enoyl-CoA hydratase: MM271_14565.
* Acetoacetate <=> Acetoacetyl-CoA. Succinyl-CoA + Acetoacetate <=> Succinate + Acetoacetyl-CoA (R00410, EC 2.8.3.5). Catalysed by 3-oxoacid CoA-transferase subunit A: MM271_17975; 3-oxoacid CoA-transferase subunit B: MM271_17970.
* L-Valine <=> 3-Methyl-2-oxobutanoic acid. L-Valine + 2-Oxoglutarate <=> 3-Methyl-2-oxobutanoic acid + L-Glutamate (R01214, EC 2.6.1.42). Catalysed by branched-chain amino acid aminotransferase: MM271_11375.
* L-Valine <=> 3-Methyl-2-oxobutanoic acid. L-Valine + H2O + NAD+ <=> 3-Methyl-2-oxobutanoic acid + Ammonia + NADH + H+ (R01434, EC 1.4.1.9). Catalysed by leucine dehydrogenase: bcd.
* L-Isoleucine <=> (S)-3-Methyl-2-oxopentanoic acid. L-Isoleucine + 2-Oxoglutarate <=> (S)-3-Methyl-2-oxopentanoic acid + L-Glutamate (R02199, EC 2.6.1.42). Catalysed by branched-chain amino acid aminotransferase: MM271_11375.
